# Solute transport > carrier-mediated transport > BART superfamily > arsenite transporter (ACR3)

Organism: Physcomitrium patens
Source: MapMan bin assignment (MapMan store resource 542)

Genes assigned to this bin (1):
- pp3c23_18240v3.1

Identifier: 24.2.5.3
Parent bin: Solute transport > carrier-mediated transport > BART superfamily
